# Nitrogen metabolism - Macrobrachium rosenbergii (giant freshwater prawn)
KEGG pathway mrj00910
Organism: Macrobrachium rosenbergii (giant freshwater prawn) (Eukaryotes > Animals > other Arthropods > Crustaceans)
Projected from a reference pathway through KEGG orthologs, so not all of it need apply to this organism.
Only part of this genome's gene assignments is listed here.
Class: Metabolism > Energy metabolism

The biological process of the nitrogen cycle is a complex interplay among different microorganisms catalyzing different reactions, where nitrogen is found in various oxidation states ranging from +5 in nitrate to -3 in ammonia. The core nitrogen cycle involves four reduction pathways and two oxidation pathways. Nitrogen fixation is the process of reducing atmospheric molecular nitrogen to ammonia, a biologically useful reduced form incorporated into amino acids and other vital compounds. The ability of fixing atmospheric nitrogen by the nitrogenase enzyme complex is present in restricted prokaryotes (diazotrophs). The other reduction pathways are assimilatory nitrate reduction and dissimilatory nitrate reduction both for conversion to ammonia, and denitrification. Denitrification is a respiration in which nitrate or nitrite is reduced as a terminal electron acceptor under low oxygen or anoxic conditions, producing gaseous nitrogen compounds (N2, NO and N2O) to the atmosphere. The two oxidation pathways are nitrification and anaerobic ammonium oxidation (anammox). Nitrification is the oxidation of ammonia (NH3) with oxygen into nitrite followed by the oxidation of nitrite into nitrate. The first step is performed by ammonia-oxidizing microorganisms (e.g., Nitrosomonas and Nitrosococcus) and the second step by nitrite-oxidizing microorganisms (e.g., Nitrobacter). Anammox is a biochemical process of oxidizing ammonium (NH4+) into dinitrogen gas (N2) using nitrite as an electron acceptor. It occurs in the anammoxosome, a membrane bound compartment inside the cytoplasm, of anammox bacteria (e.g., Planctomycetes).

## Reactions
* Ammonia => L-Glutamine. ATP + L-Glutamate + Ammonia <=> ADP + Orthophosphate + L-Glutamine (R00253, EC 6.3.1.2). Catalysed by glutamine synthetase: 136850859, 136850860, 136850862, 136850863, 136850867.
* L-Glutamate <=> Ammonia. L-Glutamate + NAD+ + H2O <=> 2-Oxoglutarate + Ammonia + NADH + H+ (R00243, EC 1.4.1.3). Catalysed by glutamate dehydrogenase (NAD(P)+): Gdh (136835202).
* L-Glutamate <=> Ammonia. L-Glutamate + NADP+ + H2O <=> 2-Oxoglutarate + Ammonia + NADPH + H+ (R00248, EC 1.4.1.3). Catalysed by glutamate dehydrogenase (NAD(P)+): Gdh.
* L-Glutamine => L-Glutamate. 2 L-Glutamate + NAD+ <=> L-Glutamine + 2-Oxoglutarate + NADH + H+ (R00093, EC 1.4.1.14). Catalysed by glutamate synthase (NADH): 136851520.
* CO2 => HCO3-. HCO3- + H+ <=> CO2 + H2O (R10092, EC 4.2.1.1). Catalysed by carbonic anhydrase: 136836242, 136836457, 136842443, 136843150, 136849112; carbonic anhydrase: CAHbeta (136851287); carbonic anhydrase 4: 136848898, 136848899, 136853248.
